MapMan bin: Photosynthesis > photophosphorylation > chlororespiration > NADH dehydrogenase-like (NDH) complex > membrane subcomplex M > component NdhG
Species: Ananas comosus
Database: MapMan bin assignment (PLAZA 5.0)
Identifier: 1.1.8.1.1.7
Parent bin: Photosynthesis > photophosphorylation > chlororespiration > NADH dehydrogenase-like (NDH) complex > membrane subcomplex M

Genes assigned to this bin (4):
Aco020234 Aco030031 Aco030531 Aco030998
